Pyrimidine metabolism - Corynebacterium kroppenstedtii
KEGG pathway ckp00240
Organism: Corynebacterium kroppenstedtii (Prokaryotes > Bacteria > Actinomycetota > Corynebacterium)
Derived from the reference map by orthology, which does not show that the pathway is active here.
Class: Metabolism > Nucleotide metabolism

Pyrimidine deoxyribonucleotide biosynthesis, UDP => dTTP (module M00938, complete in this genome):
Step 1: UDP => dUDP. dUDP + Thioredoxin disulfide + H2O <=> Thioredoxin + UDP (R02018, EC 1.17.4.1). Catalysed by ribonucleoside-diphosphate reductase alpha chain: ckrop_1411; ribonucleoside-diphosphate reductase beta chain: ckrop_0016, ckrop_1409.
Step 2: dUDP <=> dUTP. ATP + dUDP <=> ADP + dUTP (R02331, EC 2.7.4.6). Catalysed by nucleoside-diphosphate kinase: ckrop_1362.
Step 3: dUTP => dUMP. dUTP + H2O <=> dUMP + Diphosphate (R02100, EC 3.6.1.23). Catalysed by dUTP diphosphatase: ckrop_1055.
Step 4: dUMP => dTMP. dUMP + 5,10-Methylenetetrahydrofolate <=> Dihydrofolate + dTMP (R02101, EC 2.1.1.45). Catalysed by thymidylate synthase: ckrop_0461. Alternatively: 5,10-Methylenetetrahydrofolate + dUMP + NADPH + H+ <=> Tetrahydrofolate + dTMP + NADP+ (R06613, EC 2.1.1.148). Catalysed by thymidylate synthase (FAD): ckrop_1125.
Step 5: dTMP => dTDP. ATP + dTMP <=> ADP + dTDP (R02094, EC 2.7.4.9). Catalysed by dTMP kinase: ckrop_1507.
Step 6: dTDP <=> dTTP. ATP + dTDP <=> ADP + dTTP (R02093, EC 2.7.4.6). Catalysed by nucleoside-diphosphate kinase: ckrop_1362.

Pyrimidine ribonucleotide biosynthesis, UMP => UDP/UTP,CDP/CTP (module M00052, complete in this genome):
Step 1: UMP <=> UDP. ATP + UMP <=> ADP + UDP (R00158, EC 2.7.4.22). Catalysed by uridylate kinase: ckrop_1167.
Step 2: UDP <=> UTP. ATP + UDP <=> ADP + UTP (R00156, EC 2.7.4.6). Catalysed by nucleoside-diphosphate kinase: ckrop_1362.
Step 3: UTP => CTP. ATP + UTP + Ammonia <=> ADP + Orthophosphate + CTP (R00571, EC 6.3.4.2). Catalysed by CTP synthase: pyrG (ckrop_0855). Alternatively: ATP + UTP + L-Glutamine + H2O <=> ADP + Orthophosphate + CTP + L-Glutamate (R00573, EC 6.3.4.2). Catalysed by CTP synthase: pyrG.
Step 4: CTP <=> CDP. ATP + CDP <=> ADP + CTP (R00570, EC 2.7.4.6). Catalysed by nucleoside-diphosphate kinase: ckrop_1362.

Deoxyribonucleotide biosynthesis, ADP/GDP/CDP/UDP => dATP/dGTP/dCTP/dUTP (module M00053, complete in this genome):
Step 1: ADP => dADP. dADP + Thioredoxin disulfide + H2O <=> Thioredoxin + ADP (R02017, EC 1.17.4.1). Catalysed by ribonucleoside-diphosphate reductase alpha chain: ckrop_1411; ribonucleoside-diphosphate reductase beta chain: ckrop_0016, ckrop_1409.
Step 2: dADP => dATP. ATP + dADP <=> ADP + dATP (R01137, EC 2.7.4.6). Catalysed by nucleoside-diphosphate kinase: ckrop_1362.
Step 3: New starting compound: GDP => dGDP. dGDP + Thioredoxin disulfide + H2O <=> GDP + Thioredoxin (R02019, EC 1.17.4.1). Catalysed by ribonucleoside-diphosphate reductase alpha chain: ckrop_1411; ribonucleoside-diphosphate reductase beta chain: ckrop_0016, ckrop_1409.
Step 4: dGDP => dGTP. ATP + dGDP <=> ADP + dGTP (R01857, EC 2.7.4.6). Catalysed by nucleoside-diphosphate kinase: ckrop_1362.
Step 5: New starting compound: CDP => dCDP. dCDP + Thioredoxin disulfide + H2O <=> Thioredoxin + CDP (R02024, EC 1.17.4.1). Catalysed by ribonucleoside-diphosphate reductase alpha chain: ckrop_1411; ribonucleoside-diphosphate reductase beta chain: ckrop_0016, ckrop_1409.
Step 6: dCDP <=> dCTP. ATP + dCDP <=> ADP + dCTP (R02326, EC 2.7.4.6). Catalysed by nucleoside-diphosphate kinase: ckrop_1362.
Step 7: New starting compound: UDP => dUDP. Reaction R02018 (ckrop_1411, ckrop_0016, ckrop_1409), as in step 1 of module M00938.
Step 8: dUDP <=> dUTP. Reaction R02331 (ckrop_1362), as in step 2 of module M00938.

De novo pyrimidine biosynthesis, glutamine (+ PRPP) => UMP (module M00051, partly present):
Step 1: L-Glutamine => Carbamoyl phosphate. 2 ATP + L-Glutamine + HCO3- + H2O <=> 2 ADP + Orthophosphate + L-Glutamate + Carbamoyl phosphate (R00575, EC 6.3.5.5). Catalysed by carbamoyl-phosphate synthase large subunit: ckrop_0990; carbamoyl-phosphate synthase small subunit: carA (ckrop_0991).
Step 2: Carbamoyl phosphate => N-Carbamoyl-L-aspartate. Carbamoyl phosphate + L-Aspartate <=> Orthophosphate + N-Carbamoyl-L-aspartate (R01397, EC 2.1.3.2). Catalysed by aspartate carbamoyltransferase catalytic subunit: pyrB (ckrop_3001).
Step 3: N-Carbamoyl-L-aspartate <=> (S)-Dihydroorotate. (S)-Dihydroorotate + H2O <=> N-Carbamoyl-L-aspartate (R01993, EC 3.5.2.3). Catalysed by dihydroorotase: ckrop_0992.
Step 4: (S)-Dihydroorotate <=> Orotate. (S)-Dihydroorotate + Quinone <=> Orotate + Hydroquinone (R01868, EC 1.3.5.2). Catalysed by dihydroorotate dehydrogenase: pyrD (ckrop_0923).
Step 5: Orotate + 5-Phospho-alpha-D-ribose 1-diphosphate <=> Orotidine 5'-phosphate. Orotidine 5'-phosphate + Diphosphate <=> Orotate + 5-Phospho-alpha-D-ribose 1-diphosphate (R01870, EC 2.4.2.10). Catalysed by orotate phosphoribosyltransferase: ckrop_0302.
Step 6: Orotidine 5'-phosphate => UMP. Orotidine 5'-phosphate <=> UMP + CO2 (R00965, EC 4.1.1.23). Catalysed by orotidine-5'-phosphate decarboxylase: ckrop_0989.

Further reactions:
- 3-Oxopropanoate => 3-Hydroxypropanoate. 3-Hydroxypropanoate + NADP+ <=> 3-Oxopropanoate + NADPH + H+ (R09289, EC 1.1.1.-). Catalysed by 3-hydroxypropanoate dehydrogenase: ckrop_0052.
- Uracil => UMP. UMP + Diphosphate <=> Uracil + 5-Phospho-alpha-D-ribose 1-diphosphate (R00966, EC 2.4.2.9). Catalysed by uracil phosphoribosyltransferase: ckrop_1547; pyrimidine operon attenuation protein / uracil phosphoribosyltransferase: pyrR (ckrop_0993).
- UMP => Uridine. UMP + H2O <=> Uridine + Orthophosphate (R00963, EC 3.1.3.5). Catalysed by 5'-nucleotidase: ckrop_1301.
- dUMP => dUDP. ATP + dUMP <=> ADP + dUDP (R02098, EC 2.7.4.9). Catalysed by dTMP kinase: ckrop_1507.
- dUMP => Deoxyuridine. dUMP + H2O <=> Deoxyuridine + Orthophosphate (R02102, EC 3.1.3.5). Catalysed by 5'-nucleotidase: ckrop_1301.
- Deoxyuridine <=> Uracil. Deoxyuridine + Orthophosphate <=> Uracil + 2-Deoxy-D-ribose 1-phosphate (R02484, EC 2.4.2.4). Catalysed by thymidine phosphorylase: deoA (ckrop_1388).
- dTMP => Thymidine. dTMP + H2O <=> Thymidine + Orthophosphate (R01569, EC 3.1.3.5). Catalysed by 5'-nucleotidase: ckrop_1301.
- Thymidine <=> Thymine + 2-Deoxy-D-ribose 1-phosphate. Thymidine + Orthophosphate <=> Thymine + 2-Deoxy-D-ribose 1-phosphate (R01570, EC 2.4.2.4). Catalysed by thymidine phosphorylase: deoA.
- dTTP => dTMP. dTTP + H2O <=> dTMP + Diphosphate (R11323, EC 3.6.1.-). Catalysed by nucleoside triphosphate pyrophosphatase: ckrop_1531.
- UTP => UMP. UTP + H2O <=> UMP + Diphosphate (R00662, EC 3.6.1.-). Catalysed by nucleoside triphosphate pyrophosphatase: ckrop_1531.
- CTP => CMP. CTP + H2O <=> CMP + Diphosphate (R00515, EC 3.6.1.-). Catalysed by nucleoside triphosphate pyrophosphatase: ckrop_1531.
- CMP => Cytidine. CMP + H2O <=> Cytidine + Orthophosphate (R00511, EC 3.1.3.5). Catalysed by 5'-nucleotidase: ckrop_1301.
- dCMP => Deoxycytidine. dCMP + H2O <=> Deoxycytidine + Orthophosphate (R01664, EC 3.1.3.5). Catalysed by 5'-nucleotidase: ckrop_1301.
- 2'-Deoxy-5-hydroxymethylcytidine-5'-diphosphate => 2'-Deoxy-5-hydroxymethylcytidine-5'-triphosphate. 2'-Deoxy-5-hydroxymethylcytidine-5'-diphosphate + ATP <=> 2'-Deoxy-5-hydroxymethylcytidine-5'-triphosphate + ADP (R00139, EC 2.7.4.6). Catalysed by nucleoside-diphosphate kinase: ckrop_1362.
- Deoxycytidine => Deoxyuridine. Deoxycytidine + H2O <=> Deoxyuridine + Ammonia (R02485, EC 3.5.4.5). Catalysed by cytidine deaminase: cdd (ckrop_1387).
- dCTP => dUTP. dCTP + H2O <=> dUTP + Ammonia (R02325, EC 3.5.4.13). Catalysed by dCTP deaminase: dcd (ckrop_0268).
- Cytidine => Uridine. Cytidine + H2O <=> Uridine + Ammonia (R01878, EC 3.5.4.5). Catalysed by cytidine deaminase: cdd.

Modules complete in this genome:
- Pyrimidine ribonucleotide biosynthesis, UMP => UDP/UTP,CDP/CTP (M00052)
- Deoxyribonucleotide biosynthesis, ADP/GDP/CDP/UDP => dATP/dGTP/dCTP/dUTP (M00053)
- Pyrimidine deoxyribonucleotide biosynthesis, UDP => dTTP (M00938)
